AMP biosynthesis via salvage pathway in Winogradskyella arenosi

Class: Purine metabolism. Proteins placed by automatic annotation (unreviewed entries).

Sub-pathway: AMP from ADP
Step 1 of 1: adenylate kinase (EC 2.7.4.3). Genes: adk (DFQ08_10640, A0A368ZCN7)
  AMP + ATP = 2 ADP [RHEA:12973]
